Organism: Homo sapiens. Proteins placed by automatic annotation (unreviewed entries).

Sub-pathway: GDP-L-fucose from GDP-alpha-D-mannose
Step 1 of 2: GDP-mannose 4,6-dehydratase (EC 4.2.1.47). Genes: B2R9X3
  GDP-alpha-D-mannose = GDP-4-dehydro-alpha-D-rhamnose + H2O [RHEA:23820]

Not placed at a step:
Other members. Genes: GFUS (E9PKL9), A0A140VKC8

Pathway: GDP-L-fucose biosynthesis via de novo pathway (nucleotide-sugar biosynthesis) in Homo sapiens.
